Glycerol degradation via glycerol kinase pathway in Actinoplanes derwentensis

Class: Polyol metabolism. Proteins placed by automatic annotation (unreviewed entries).

Sub-pathway: sn-glycerol 3-phosphate from glycerol
Step 1 of 1: glycerol kinase (EC 2.7.1.30). Genes: glpK (SAMN04489716_4120, A0A1H2AV99), glpK (SAMN04489716_4117, A0A1H2AVJ0), glpK (SAMN04489716_9010, A0A1H2DB33), glpK (SAMN04489716_9012, A0A1H2DB53)
  glycerol + ATP = sn-glycerol 3-phosphate + ADP + H(+) [RHEA:21644]
